A KEGG organism pathway
Organism: Neomonachus schauinslandi (Hawaiian monk seal) (Eukaryotes > Animals > Mammals > Carnivora)
The steps and any description are KEGG's general ones. This genome's genes are matched to them by orthology.

[Genes]
  110579487: S-phase kinase-associated protein 1-like [K03094]
  SKP1 (110591280): S-phase kinase-associated protein 1 [K03094]
  CSNK2B (110586820): casein kinase II subunit beta [K03115]
  110585644: LOW QUALITY PROTEIN: protein max-like [K04453]
  MAX (110590511): protein max isoform X1 [K04453]
  EP300 (110577947): LOW QUALITY PROTEIN: histone acetyltransferase p300 [K04498; EC 2.3.1.48]
  CREBBP (110588014): CREB-binding protein isoform X2 [K04498; EC 2.3.1.48]
  TFDP1 (110585805): transcription factor Dp-1 [K04683]
  HDAC1 (110575214): LOW QUALITY PROTEIN: histone deacetylase 1 [K06067; EC 3.5.1.98]
  110578860: histone deacetylase 1-like [K06067; EC 3.5.1.98]
  HDAC2 (110583689): histone deacetylase 2 [K06067; EC 3.5.1.98]
  UBE2D1 (110589141): ubiquitin-conjugating enzyme E2 D1 isoform X1 [K06689; EC 2.3.2.23]
  UBE2D2 (110590923): ubiquitin-conjugating enzyme E2 D2 [K06689; EC 2.3.2.23]
  BAP1 (110584768): ubiquitin carboxyl-terminal hydrolase BAP1 isoform X1 [K08588; EC 3.4.19.12]
  110582954: transcriptional repressor protein YY1-like [K09201]
  E2F6 (110587252): transcription factor E2F6 isoform X1 [K09390]
  FOXK1 (110571875): forkhead box protein K1 [K09404]
  FOXK2 (110572414): forkhead box protein K2 [K09404]
  OGT (110572372): UDP-N-acetylglucosamine--peptide N-acetylglucosaminyltransferase 110 kDa subunit isoform X1 [K09667; EC 2.4.1.255]
  KDM2A (110576380): lysine-specific demethylase 2A [K10276; EC 1.14.11.27]
  KDM2B (110588251): lysine-specific demethylase 2B isoform X1 [K10276; EC 1.14.11.27]
  RNF2 (110573965): E3 ubiquitin-protein ligase RING2 [K10695; EC 2.3.2.27]
  RING1 (110575573): E3 ubiquitin-protein ligase RING1 isoform X1 [K10695; EC 2.3.2.27]
  110570571: LOW QUALITY PROTEIN: histone-binding protein RBBP4-like [K10752]
  110571752: histone-binding protein RBBP4-like [K10752]
  RBBP4 (110574857): histone-binding protein RBBP4 isoform X1 [K10752]
  110577176: histone-binding protein RBBP4-like [K10752]
  EZH2 (110582991): histone-lysine N-methyltransferase EZH2 isoform X4 [K11430; EC 2.1.1.356]
  CBX2 (110572431): chromobox protein homolog 2 [K11451]
  CBX4 (110572490): E3 SUMO-protein ligase CBX4 [K11452; EC 2.3.2.-]
  CBX6 (110578159): chromobox protein homolog 6 isoform X1 [K11453]
  CBX7 (110577939): chromobox protein homolog 7 isoform X2 [K11454]
  CBX8 (110572491): chromobox protein homolog 8 [K11455]
  PHC1 (110581055): polyhomeotic-like protein 1 [K11456]
  PHC2 (110574869): LOW QUALITY PROTEIN: polyhomeotic-like protein 2 [K11457]
  PHC3 (110591638): LOW QUALITY PROTEIN: polyhomeotic-like protein 3 [K11458]
  BMI1 (110586585): polycomb complex protein BMI-1 isoform X1 [K11459]
  PCGF2 (110592864): polycomb group RING finger protein 2 isoform X1 [K11460]
  SCMH1 (110574941): polycomb protein SCMH1 isoform X1 [K11461]
  EED (110577223): polycomb protein EED isoform X3 [K11462]
  SUZ12 (110593323): polycomb protein SUZ12 isoform X1 [K11463]
  SCML1 (110574860): sex comb on midleg-like protein 1 [K11464]
  SCML2 (110574881): sex comb on midleg-like protein 2 [K11465]
  PHF1 (110575587): PHD finger protein 1 isoform X1 [K11467]
  YAF2 (110593542): YY1-associated factor 2 isoform X1 [K11468]
  RYBP (110585091): RING1 and YY1-binding protein isoform X1 [K11469]
  PCGF6 (110589152): LOW QUALITY PROTEIN: polycomb group RING finger protein 6 [K11470]
  ASXL3 (110576955): LOW QUALITY PROTEIN: putative Polycomb group protein ASXL3 [K11471]
  ASXL1 (110579457): LOW QUALITY PROTEIN: polycomb group protein ASXL1 [K11471]
  ASXL2 (110587209): putative Polycomb group protein ASXL2 [K11471]
  JARID2 (110586854): protein Jumonji isoform X1 [K11478]
  AURKB (110584602): aurora kinase B [K11479; EC 2.7.11.1]
  110590179: LOW QUALITY PROTEIN: aurora kinase B-like [K11479; EC 2.7.11.1]
  MTF2 (110580644): metal-response element-binding transcription factor 2 [K11485]
  PHF19 (110581379): PHD finger protein 19 isoform X3 [K11486]
  PCGF1 (110588760): polycomb group RING finger protein 1 isoform X1 [K11487]
  PCGF3 (110569728): polycomb group RING finger protein 3 [K11488]
  PCGF5 (110589657): polycomb group RING finger protein 5 isoform X2 [K11489]
  110574190: chromobox protein homolog 3-like [K11586]
  110576958: chromobox protein homolog 3-like [K11586]
  CBX3 (110580148): chromobox protein homolog 3 [K11586]
  110582883: chromobox protein homolog 3 [K11586]
  110583016: chromobox protein homolog 3-like [K11586]
  123325103: chromobox protein homolog 3-like [K11586]
  RBBP7 (110572595): histone-binding protein RBBP7 isoform X2 [K11659]
  DCAF7 (110570459): DDB1- and CUL4-associated factor 7 [K11805]
  USP7 (110588043): ubiquitin carboxyl-terminal hydrolase 7 [K11838; EC 3.4.19.12]
  USP16 (110570056): ubiquitin carboxyl-terminal hydrolase 16/45 [K11844; EC 3.4.19.12]
  USP45 (110583357): ubiquitin carboxyl-terminal hydrolase 16/45 [K11844; EC 3.4.19.12]
  TEX10 (110581332): pre-rRNA-processing protein IPI1 [K14827]
  WDR5 (110581546): WD repeat-containing protein 5 [K14963]
  WDR5B (110582651): WD repeat-containing protein 5B [K14963]
  HCFC1 (110574516): host cell factor 1 isoform X1 [K14966]
  EZH1 (110573309): histone-lysine N-methyltransferase EZH1 [K17451; EC 2.1.1.356]
  AEBP2 (110580967): zinc finger protein AEBP2 isoform X1 [K17452]
  AUTS2 (110589958): autism susceptibility gene 2 protein isoform X1 [K23214]
  BCOR (110572950): BCL-6 corepressor isoform X1 [K23215]
  110581047: BCL-6 corepressor-like [K23215]
  MBD5 (110591952): methyl-CpG-binding domain protein 5 isoform X2 [K23219]
  MGA (110585414): MAX gene-associated protein [K23399]
  BCORL1 (110576550): BCL-6 corepressor-like protein 1 isoform X1 [K26199]
  FBRS (110589891): LOW QUALITY PROTEIN: probable fibrosin-1 [K26253]
  EPOP (110593054): elongin BC and Polycomb repressive complex 2-associated protein [K26259]
  LCOR (110589168): ligand-dependent corepressor [K26260]
  SFMBT1 (110584763): scm-like with four MBT domains protein 1 [K26269]
  SFMBT2 (110586533): scm-like with four MBT domains protein 2 [K26269]
  MBD6 (110577777): LOW QUALITY PROTEIN: methyl-CpG-binding domain protein 6 [K26585]

The pathway described above: Polycomb repressive complex - Neomonachus schauinslandi (Hawaiian monk seal)
KEGG pathway nsu03083
Class: Genetic Information Processing > Chromosome
